# Protein modification > glycosylation > N-linked glycosylation > DPMS dolichol-phosphate-mannose synthase complex

Organism: Cardamine hirsuta
Source: MapMan bin assignment (PLAZA 5.0)

Protein modification > glycosylation > N-linked glycosylation > DPMS dolichol-phosphate-mannose synthase complex > catalytic component DPMS1 (1):
- CARHR021040

Protein modification > glycosylation > N-linked glycosylation > DPMS dolichol-phosphate-mannose synthase complex > membrane-anchor component DPMS2 (1):
CARHR067600

Protein modification > glycosylation > N-linked glycosylation > DPMS dolichol-phosphate-mannose synthase complex > membrane-anchor component DPMS3 (1):
CARHR037780

Identifier: 18.1.1.2
Parent bin: Protein modification > glycosylation > N-linked glycosylation
Child terms with annotated genes: Protein modification > glycosylation > N-linked glycosylation > DPMS dolichol-phosphate-mannose synthase complex > catalytic component DPMS1 (1); Protein modification > glycosylation > N-linked glycosylation > DPMS dolichol-phosphate-mannose synthase complex > membrane-anchor component DPMS2 (1); Protein modification > glycosylation > N-linked glycosylation > DPMS dolichol-phosphate-mannose synthase complex > membrane-anchor component DPMS3 (1)
